Polyamine metabolism > polyamine degradation > FAD-dependent polyamine oxidase activities > cytosolic polyamine oxidase (PAO1)
Brassica oleracea, MapMan bin assignment (PLAZA 5.0)

Identifier: 8.5.2.1
Parent bin: Polyamine metabolism > polyamine degradation > FAD-dependent polyamine oxidase activities

Genes assigned to this bin (1):
- BolC3t13214H
